IMP biosynthesis via de novo pathway in Bradyrhizobium icense

Class: Purine metabolism. Proteins placed by automatic annotation (unreviewed entries).

Sub-pathway: IMP from 5-formamido-1-(5-phospho-D-ribosyl)imidazole-4-carboxamide
Step 1 of 1: IMP cyclohydrolase (EC 3.5.4.10); phosphoribosylaminoimidazolecarboxamide formyltransferase (EC 2.1.2.3). Genes: purH (LMTR13_38350, A0A1B1UQR7)
  IMP + H2O = 5-formamido-1-(5-phospho-D-ribosyl)imidazole-4-carboxamide [RHEA:18445]
  (6R)-10-formyltetrahydrofolate + 5-amino-1-(5-phospho-beta-D-ribosyl)imidazole-4-carboxamide = 5-formamido-1-(5-phospho-D-ribosyl)imidazole-4-carboxamide + (6S)-5,6,7,8-tetrahydrofolate [RHEA:22192]

Sub-pathway: N(1)-(5-phospho-D-ribosyl)glycinamide from 5-phospho-alpha-D-ribose 1-diphosphate
Step 1 of 2: amidophosphoribosyltransferase (EC 2.4.2.14). Genes: purF (LMTR13_22825, A0A1B1USP4)
  5-phospho-beta-D-ribosylamine + L-glutamate + diphosphate = 5-phospho-alpha-D-ribose 1-diphosphate + L-glutamine + H2O [RHEA:14905]
Step 2 of 2: phosphoribosylamine--glycine ligase (EC 6.3.4.13). Genes: purD (LMTR13_33300, A0A1B1UNE3)
  5-phospho-beta-D-ribosylamine + glycine + ATP = N(1)-(5-phospho-beta-D-ribosyl)glycinamide + ADP + phosphate + H(+) [RHEA:17453]

Sub-pathway: N(2)-formyl-N(1)-(5-phospho-D-ribosyl)glycinamide from N(1)-(5-phospho-D-ribosyl)glycinamide (10-formyl THF route)
Step 1 of 1: phosphoribosylglycinamide formyltransferase 1 (EC 2.1.2.2). Genes: purN (LMTR13_22275, A0A1B1UIA7)
  N(1)-(5-phospho-beta-D-ribosyl)glycinamide + (6R)-10-formyltetrahydrofolate = N(2)-formyl-N(1)-(5-phospho-beta-D-ribosyl)glycinamide + (6S)-5,6,7,8-tetrahydrofolate + H(+) [RHEA:15053]

Sub-pathway: 5-amino-1-(5-phospho-D-ribosyl)imidazole from N(2)-formyl-N(1)-(5-phospho-D-ribosyl)glycinamide
Step 1 of 2: phosphoribosylformylglycinamidine synthase (EC 6.3.5.3). Genes: purS (LMTR13_15425, A0A1B1UF15), purL (LMTR13_15460, A0A1B1UF31)
  N(2)-formyl-N(1)-(5-phospho-beta-D-ribosyl)glycinamide + L-glutamine + ATP + H2O = 2-formamido-N(1)-(5-O-phospho-beta-D-ribosyl)acetamidine + L-glutamate + ADP + phosphate + H(+) [RHEA:17129]
Step 1 of 2: phosphoribosylformylglycinamidine synthase (EC 6.3.5.3); glutaminase (EC 3.5.1.2). Genes: purQ (LMTR13_15435, A0A1B1US28)
  N(2)-formyl-N(1)-(5-phospho-beta-D-ribosyl)glycinamide + L-glutamine + ATP + H2O = 2-formamido-N(1)-(5-O-phospho-beta-D-ribosyl)acetamidine + L-glutamate + ADP + phosphate + H(+) [RHEA:17129]
  L-glutamine + H2O = L-glutamate + NH4(+) [RHEA:15889]
Step 2 of 2: phosphoribosylformylglycinamidine cyclo-ligase (EC 6.3.3.1). Genes: purM (LMTR13_22280, A0A1B1UIA6)
  2-formamido-N(1)-(5-O-phospho-beta-D-ribosyl)acetamidine + ATP = 5-amino-1-(5-phospho-beta-D-ribosyl)imidazole + ADP + phosphate + H(+) [RHEA:23032]

Sub-pathway: 5-amino-1-(5-phospho-D-ribosyl)imidazole-4-carboxylate from 5-amino-1-(5-phospho-D-ribosyl)imidazole (N5-CAIR route)
Step 1 of 2: 5-(carboxyamino)imidazole ribonucleotide synthase (EC 6.3.4.18). Genes: purK (LMTR13_04355, A0A1B1UA04)
  5-amino-1-(5-phospho-beta-D-ribosyl)imidazole + hydrogencarbonate + ATP = 5-carboxyamino-1-(5-phospho-D-ribosyl)imidazole + ADP + phosphate + 2 H(+) [RHEA:19317]
Step 2 of 2: 5-(carboxyamino)imidazole ribonucleotide mutase (EC 5.4.99.18). Genes: purE (LMTR13_04360, A0A1B1U9U4)
  5-carboxyamino-1-(5-phospho-D-ribosyl)imidazole + H(+) = 5-amino-1-(5-phospho-D-ribosyl)imidazole-4-carboxylate [RHEA:13193]

Sub-pathway: 5-amino-1-(5-phospho-D-ribosyl)imidazole-4-carboxamide from 5-amino-1-(5-phospho-D-ribosyl)imidazole-4-carboxylate
Step 1 of 2: phosphoribosylaminoimidazolesuccinocarboxamide synthase (EC 6.3.2.6). Genes: purC (LMTR13_00940, A0A1B1U870), purC (LMTR13_15420, A0A1B1UF20)
  5-amino-1-(5-phospho-D-ribosyl)imidazole-4-carboxylate + L-aspartate + ATP = (2S)-2-[5-amino-1-(5-phospho-beta-D-ribosyl)imidazole-4-carboxamido]succinate + ADP + phosphate + 2 H(+) [RHEA:22628]
Step 2 of 2: adenylosuccinate lyase (EC 4.3.2.2). Genes: LMTR13_15585 (A0A1B1UF26)
  (2S)-2-[5-amino-1-(5-phospho-beta-D-ribosyl)imidazole-4-carboxamido]succinate = 5-amino-1-(5-phospho-beta-D-ribosyl)imidazole-4-carboxamide + fumarate [RHEA:23920]
  N(6)-(1,2-dicarboxyethyl)-AMP = fumarate + AMP [RHEA:16853]

Sub-pathway: formate from 10-formyl-5,6,7,8-tetrahydrofolate
Step 1 of 1: formyltetrahydrofolate deformylase (EC 3.5.1.10). Genes: purU (LMTR13_10960, A0A1B1UCX8), purU (LMTR13_25920, A0A1B1UK54)
  (6R)-10-formyltetrahydrofolate + H2O = (6S)-5,6,7,8-tetrahydrofolate + formate + H(+) [RHEA:19833]
